A KEGG organism pathway
Organism: Pseudopropionibacterium propionicum (Prokaryotes > Bacteria > Actinomycetota > Arachnia)
The steps and any description are KEGG's general ones. This genome's genes are matched to them by orthology.

## Reaction sequence 1
Step 1: L-Ornithine <=> L-Glutamate 5-semialdehyde. L-Ornithine + 2-Oxoglutarate <=> L-Glutamate 5-semialdehyde + L-Glutamate (R00667, EC 2.6.1.13). Catalysed by ornithine--oxo-acid transaminase: rocD (HMPREF9154_0658).
Step 2: L-Glutamate 5-semialdehyde <=> (S)-1-Pyrroline-5-carboxylate. L-Glutamate 5-semialdehyde <=> (S)-1-Pyrroline-5-carboxylate + H2O (R03314). Non-enzymatic.
Step 3: (S)-1-Pyrroline-5-carboxylate <=> L-Proline. L-Proline + NAD+ <=> (S)-1-Pyrroline-5-carboxylate + NADH + H+ (R01248, EC 1.5.1.2). Catalysed by pyrroline-5-carboxylate reductase: proC (HMPREF9154_0441). Alternatively: L-Proline + NADP+ <=> (S)-1-Pyrroline-5-carboxylate + NADPH + H+ (R01251, EC 1.5.1.2). Catalysed by pyrroline-5-carboxylate reductase: proC.
Step 4: L-Proline => (S)-1-Pyrroline-5-carboxylate. L-Proline + Quinone <=> (S)-1-Pyrroline-5-carboxylate + Hydroquinone (R01253, EC 1.5.5.2). Catalysed by proline dehydrogenase: HMPREF9154_0437; RHH-type transcriptional regulator, proline utilization regulon repressor / proline dehydrogenase / delta 1-pyrroline-5-carboxylate dehydrogenase: HMPREF9154_2632.

## Reaction sequence 2
Step 1: L-Glutamate => L-Glutamyl 5-phosphate. ATP + L-Glutamate <=> ADP + L-Glutamyl 5-phosphate (R00239, EC 2.7.2.11). Catalysed by glutamate 5-kinase: proB (HMPREF9154_1822).
Step 2: L-Glutamyl 5-phosphate => L-Glutamate 5-semialdehyde. L-Glutamate 5-semialdehyde + Orthophosphate + NADP+ <=> L-Glutamyl 5-phosphate + NADPH + H+ (R03313, EC 1.2.1.41). Catalysed by glutamate-5-semialdehyde dehydrogenase: proA (HMPREF9154_1821).
Step 3: L-Glutamate 5-semialdehyde <=> (S)-1-Pyrroline-5-carboxylate. L-Glutamate 5-semialdehyde <=> (S)-1-Pyrroline-5-carboxylate + H2O (R03314). Non-enzymatic.
Step 4: (S)-1-Pyrroline-5-carboxylate <=> L-Proline. Reaction R01251 (proC), as in step 3 of reaction sequence 1.

## Further reactions
* N-Acetylputrescine => N4-Acetylaminobutanal. N-Acetylputrescine + H2O + Oxygen <=> N4-Acetylaminobutanal + Ammonia + Hydrogen peroxide (R04025, EC 1.4.3.4). Catalysed by monoamine oxidase: HMPREF9154_2801.
* L-Glutamate 5-semialdehyde => L-Glutamate. L-Glutamate 5-semialdehyde + NADP+ + H2O <=> L-Glutamate + NADPH + H+ (R13148, EC 1.2.1.88). Catalysed by RHH-type transcriptional regulator, proline utilization regulon repressor / proline dehydrogenase / delta 1-pyrroline-5-carboxylate dehydrogenase: HMPREF9154_2632.
* L-Arginine => L-Ornithine. L-Arginine + H2O <=> L-Ornithine + Urea (R00551, EC 3.5.3.1). Catalysed by arginase: rocF (HMPREF9154_2092).
* 4-Guanidinobutanamide => 4-Guanidinobutanoate. 4-Guanidinobutanamide + H2O <=> 4-Guanidinobutanoate + Ammonia (R03180, EC 3.5.1.4). Catalysed by amidase: HMPREF9154_1050.
* L-Glutamate 5-semialdehyde => L-Glutamate. L-Glutamate 5-semialdehyde + NAD+ + H2O <=> L-Glutamate + NADH + H+ (R00245, EC 1.2.1.88). Catalysed by RHH-type transcriptional regulator, proline utilization regulon repressor / proline dehydrogenase / delta 1-pyrroline-5-carboxylate dehydrogenase: HMPREF9154_2632.
* (S)-1-Pyrroline-5-carboxylate => L-Glutamate. (S)-1-Pyrroline-5-carboxylate + NAD+ + 2 H2O <=> L-Glutamate + NADH + H+ (R00707, EC 1.2.1.88). Catalysed by RHH-type transcriptional regulator, proline utilization regulon repressor / proline dehydrogenase / delta 1-pyrroline-5-carboxylate dehydrogenase: HMPREF9154_2632.
* L-1-Pyrroline-3-hydroxy-5-carboxylate => Hydroxyproline. Hydroxyproline + NAD+ <=> L-1-Pyrroline-3-hydroxy-5-carboxylate + NADH + H+ (R03291, EC 1.5.1.2). Catalysed by pyrroline-5-carboxylate reductase: proC.
* L-1-Pyrroline-3-hydroxy-5-carboxylate => Hydroxyproline. Hydroxyproline + NADP+ <=> L-1-Pyrroline-3-hydroxy-5-carboxylate + NADPH + H+ (R03293, EC 1.5.1.2). Catalysed by pyrroline-5-carboxylate reductase: proC.
* L-4-Hydroxyglutamate semialdehyde => L-erythro-4-Hydroxyglutamate. L-erythro-4-Hydroxyglutamate + NADH + H+ <=> L-4-Hydroxyglutamate semialdehyde + NAD+ + H2O (R05051, EC 1.2.1.88). Catalysed by RHH-type transcriptional regulator, proline utilization regulon repressor / proline dehydrogenase / delta 1-pyrroline-5-carboxylate dehydrogenase: HMPREF9154_2632.
* L-1-Pyrroline-3-hydroxy-5-carboxylate => L-erythro-4-Hydroxyglutamate. L-1-Pyrroline-3-hydroxy-5-carboxylate + NAD+ + 2 H2O <=> L-erythro-4-Hydroxyglutamate + NADH + H+ (R04444, EC 1.2.1.88). Catalysed by RHH-type transcriptional regulator, proline utilization regulon repressor / proline dehydrogenase / delta 1-pyrroline-5-carboxylate dehydrogenase: HMPREF9154_2632.
* L-1-Pyrroline-3-hydroxy-5-carboxylate => L-erythro-4-Hydroxyglutamate. L-1-Pyrroline-3-hydroxy-5-carboxylate + NADP+ + 2 H2O <=> L-erythro-4-Hydroxyglutamate + NADPH + H+ (R04445, EC 1.2.1.88). Catalysed by RHH-type transcriptional regulator, proline utilization regulon repressor / proline dehydrogenase / delta 1-pyrroline-5-carboxylate dehydrogenase: HMPREF9154_2632.
* D-Proline => 5-Aminopentanoate. 5-Aminopentanoate <=> D-Proline (R02825, EC 1.4.1.12). Catalysed by 2,4-diaminopentanoate dehydrogenase: HMPREF9154_0892.

The pathway described above: Arginine and proline metabolism - Pseudopropionibacterium propionicum
KEGG pathway ppc00330
Class: Metabolism > Amino acid metabolism

## Modules complete in this genome
* Proline biosynthesis, glutamate => proline (M00015)
* Proline degradation, proline => glutamate (M00970)
* Proline metabolism (M00972)
